Pentose phosphate pathway in Dimargaris cristalligena

Class: Carbohydrate degradation. Proteins placed by automatic annotation (unreviewed entries).

Sub-pathway: D-ribose 5-phosphate from D-ribulose 5-phosphate (non-oxidative stage)
Step 1 of 1: ribose-5-phosphate isomerase (EC 5.3.1.6). Genes: BJ085DRAFT_16650 (A0A4P9ZZ07)
  aldehydo-D-ribose 5-phosphate = D-ribulose 5-phosphate [RHEA:14657]

Sub-pathway: D-glyceraldehyde 3-phosphate and beta-D-fructose 6-phosphate from D-ribose 5-phosphate and D-xylulose 5-phosphate (non-oxidative stage)
Step 2 of 3: transaldolase (EC 2.2.1.2). Genes: BJ085DRAFT_20761 (A0A4Q0A2E5)
  D-sedoheptulose 7-phosphate + D-glyceraldehyde 3-phosphate = D-erythrose 4-phosphate + beta-D-fructose 6-phosphate [RHEA:17053]

Sub-pathway: D-ribulose 5-phosphate from D-glucose 6-phosphate (oxidative stage)
Step 1 of 3: glucose-6-phosphate dehydrogenase (NADP(+)) (EC 1.1.1.49); glucose-6-phosphate dehydrogenase [NAD(P)(+)] (EC 1.1.1.363). Genes: BJ085DRAFT_30775 (A0A4P9ZPX5)
  D-glucose 6-phosphate + NADP(+) = 6-phospho-D-glucono-1,5-lactone + NADPH + H(+) [RHEA:15841]
Step 2 of 3: 6-phosphogluconolactonase (EC 3.1.1.31). Genes: BJ085DRAFT_30220 (A0A4Q0A5B2)
  6-phospho-D-glucono-1,5-lactone + H2O = 6-phospho-D-gluconate + H(+) [RHEA:12556]
Step 3 of 3: phosphogluconate dehydrogenase (NADP(+)-dependent, decarboxylating) (EC 1.1.1.44). Genes: BJ085DRAFT_38902 (A0A4P9ZZ77)
  6-phospho-D-gluconate + NADP(+) = D-ribulose 5-phosphate + CO2 + NADPH [RHEA:10116]

Sub-pathway: D-xylulose 5-phosphate from D-ribulose 5-phosphate (non-oxidative stage)
Step 1 of 1: ribulose-phosphate 3-epimerase (EC 5.1.3.1). Genes: BJ085DRAFT_34990 (A0A4P9ZMU8)
  D-ribulose 5-phosphate = D-xylulose 5-phosphate [RHEA:13677]
